adenosine nucleotides degradation I

Organism: Malus domestica
Source: MdomesticaCyc enzyme list, placed on PMN pathways by enzyme name (computationally predicted pathway/genome database)

Identifier: PWY-6596
Synonyms: purine nucleotide catabolism
Pathway class: Adenosine Nucleotide Degradation
Part of: purine nucleotides degradation I (plants)
Evidence in the reference record: computational

Summary (from the reference record of this pathway):
General Background The distinction between nucleoside degradation and salvage is not always straight forward. A general rule is that degradation pathways start with the nucleotide forms and convert them to simpler forms, eventually leading to complete mineralization, while salvage pathways start with either the nucleoside or the free base form, and convert those to the nucleotide forms. Nucleotide recycling is achieved by a combination of both types - a nucleotide is partially degraded via a degradation pathway, but the products are shuttled into a salvage pathway rather then towrds complete mineralization. About This Pathway In most plants, purine nucleotides are completely degraded to CO2 and ammonia via the ureides S-allantoin and allantoate. This degradation proceeds via the intermediates xanthine and urate. The initial step of AMP degradation is the conversion of AMP to IMP, which is converted to xanthine in two alternative routes, via xanthosine or hypoxanthine. The product of this pathway, urate, is converted to to S-allantoin as described in urate degradation to allantoin. The plant pathway is very similar to that found in mammals. However, mammals do not have the enzyme guanosine deaminase (EC 3.5.4.15) [PMID 14725335] (see purine nucleotides degradation II (aerobic)).

Steps:
1. H+ + AMP + H2O => IMP + ammonium (EC 3.5.4.17, 3.5.4.6; AMP-DEAMINASE-RXN)
   enzyme: AMP deaminase, encoded by MD12G1171800, MD13G1080600, MD00G1061700
2. IMP + H2O + NAD+ <=> XMP + NADH + H+ (EC 1.1.1.205; IMP-DEHYDROG-RXN)
   enzyme: inosine 5'-monophosphate dehydrogenase, encoded by MD05G1237000, MD05G1237500, MD10G1213800
3. XMP + H2O => xanthosine + phosphate (EC 3.1.3.5; XMPXAN-RXN)
   no enzyme is linked to this step in the database
4. xanthosine + H2O => D-ribofuranose + xanthine (EC 3.2.2.1; RXN0-363)
   no enzyme is linked to this step in the database
5. IMP + H2O => inosine + phosphate (EC 3.1.3.99, 3.1.3.5; RXN-7607)
   no enzyme is linked to this step in the database
   follows step 1
6. inosine + H2O => D-ribofuranose + hypoxanthine (EC 3.2.2.2; INOSINE-NUCLEOSIDASE-RXN)
   enzyme: inosine nucleosidase, encoded by MD04G1212200, MD12G1022900, MD12G1227000, MD13G1176200, MD14G1019900, MD15G1142900, MD16G1178000, MD00G1087000
7. hypoxanthine + NAD+ + H2O => xanthine + NADH + H+ (EC 1.17.1.4; RXN-7682)
   enzyme: hypoxanthine hydroxylase, encoded by MD03G1177200, MD11G1161000, MD11G1197900
8. xanthine + NAD+ + H2O <=> urate + NADH + H+ (EC 1.17.1.4; RXN0-901)
   enzyme: xanthine:NAD+ oxidoreductase, encoded by MD03G1177200, MD11G1161000, MD11G1197900
   follows step 4

Genes (17): MD12G1171800, MD13G1080600, MD00G1061700, MD05G1237000, MD05G1237500, MD10G1213800, MD04G1212200, MD12G1022900, MD12G1227000, MD13G1176200, MD14G1019900, MD15G1142900, MD16G1178000, MD00G1087000, MD03G1177200, MD11G1161000, MD11G1197900
